Pathway: irinotecan pharmacokinetics pathway
Species: Ictidomys tridecemlineatus
Database: Rat Genome Database Pathway Ontology annotations
Description: The pathway of processing - absorption, distribution, metabolism or elimination - of irinotecan, a drug used in the treatment of several types of cancer. Genetic variations can result in changes in the availability of the drug.
Identifier: PW:0001225
Parent terms: is a irinotecan drug pathway
Evidence codes: ISO sequence orthology

Genes annotated directly: ISO from SMPDB (16):
- Abcb1 (ATP binding cassette subfamily B member 1)
- Abcc1 (ATP binding cassette subfamily C member 1 (ABCC1 blood group))
- Abcc2 (ATP binding cassette subfamily C member 2)
- Bche (butyrylcholinesterase)
- Dnajb11 (DnaJ heat shock protein family (Hsp40) member B11)
- Erp29 (endoplasmic reticulum protein 29)
- Hsp90b1 (heat shock protein 90 beta family member 1)
- Hspa5 (heat shock protein family A (Hsp70) member 5)
- Hyou1 (hypoxia up-regulated 1)
- LOC101973585 (cocaine esterase)
- Pdia2 (protein disulfide isomerase family A member 2)
- Pdia4 (protein disulfide isomerase family A member 4)
- Pdia6 (protein disulfide isomerase family A member 6)
- Ppib (peptidylprolyl isomerase B)
- Sdf2l1 (stromal cell derived factor 2 like 1)
- Top1 (DNA topoisomerase I)
